1,4-dihydroxy-2-naphthoate biosynthesis in Sphingopyxis italica

Class: Quinol/quinone metabolism. Proteins placed by automatic annotation (unreviewed entries).

Sub-pathway: 1,4-dihydroxy-2-naphthoate from chorismate
Step 6 of 7: 1,4-dihydroxy-2-naphthoyl-CoA synthase (EC 4.1.3.36). Genes: menB (GGR90_002323, A0A7X5XRT8)
  2-succinylbenzoyl-CoA + H(+) = 1,4-dihydroxy-2-naphthoyl-CoA + H2O [RHEA:26562]
